Organism: Asparagus officinalis
Source: MapMan bin assignment (PLAZA 5.0)

Component (4):
evm.TU.AsparagusV1_04.1369.V1.1, evm.TU.AsparagusV1_08.2020.V1.1, evm.TU.AsparagusV1_08.822.V1.1, evm.TU.AsparagusV1_10.511.V1.1

Component Sec24 (3):
evm.TU.AsparagusV1_01.2775.V1.1, evm.TU.AsparagusV1_10.531.V1.1, evm.TU.AsparagusV1_06.620.V1.1

MapMan bin: Vesicle trafficking > ER export trafficking > Coat protein II (COPII) coatomer machinery > coat protein complex > Sec23/24 cargo adaptor subcomplex
Identifier: 22.1.1.1.3
Parent bin: Vesicle trafficking > ER export trafficking > Coat protein II (COPII) coatomer machinery > coat protein complex
Child terms with annotated genes: Vesicle trafficking > ER export trafficking > Coat protein II (COPII) coatomer machinery > coat protein complex > Sec23/24 cargo adaptor subcomplex > component Sec23 (4); Vesicle trafficking > ER export trafficking > Coat protein II (COPII) coatomer machinery > coat protein complex > Sec23/24 cargo adaptor subcomplex > component Sec24 (3)
